Organism: Setaria viridis
Source: PlantRegMap
Method: promoter motif matches that lie in conserved elements or pass the FunTFBS conservation filter

Targets with a functional binding site (FunTFBS) (23):
Sevir.3G187300, Sevir.8G208000, Sevir.5G003700, Sevir.3G389300, Sevir.5G178800, Sevir.3G054500, Sevir.3G119700, Sevir.7G123500, Sevir.1G091600, Sevir.9G379100, Sevir.8G201000, Sevir.6G248100, Sevir.3G183100, Sevir.1G093900, Sevir.3G320200, Sevir.5G247900, Sevir.9G552400, Sevir.9G408200, Sevir.1G051000, Sevir.8G129500, Sevir.5G316900, Sevir.6G044800, Sevir.6G256600

Targets with a motif in a conserved element (80):
Sevir.9G145200, Sevir.9G472500, Sevir.9G084100, Sevir.6G191300, Sevir.5G421100, Sevir.9G145600, Sevir.5G212300, Sevir.7G171300, Sevir.2G177700, Sevir.2G254500, Sevir.5G223400, Sevir.9G547600, Sevir.9G355700, Sevir.9G356000, Sevir.5G176000, Sevir.2G121700, Sevir.3G048400, Sevir.1G280800, Sevir.2G155300, Sevir.2G425300, Sevir.3G349300, Sevir.6G226400, Sevir.3G188500, Sevir.2G233600, Sevir.1G370700,
Sevir.5G035900, Sevir.2G240500, Sevir.6G136400, Sevir.5G012200, Sevir.1G355500, Sevir.9G146400, Sevir.3G219100, Sevir.2G224200, Sevir.9G484600, Sevir.1G330000, Sevir.7G014200, Sevir.9G443500, Sevir.9G042000, Sevir.2G266800, Sevir.4G139800, Sevir.3G398400, Sevir.5G086000, Sevir.7G201000, Sevir.7G314800, Sevir.6G105000, Sevir.3G323500, Sevir.1G370800, Sevir.5G127900, Sevir.5G256000, Sevir.1G267700,
Sevir.8G033100, Sevir.1G089800, Sevir.5G378000, Sevir.6G116600, Sevir.4G214300, Sevir.4G128600, Sevir.5G370000, Sevir.6G180400, Sevir.5G071400, Sevir.3G252300, Sevir.5G448900, Sevir.5G195000, Sevir.7G102200, Sevir.4G149000, Sevir.1G356000, Sevir.7G171400, Sevir.9G559200, Sevir.1G157900, Sevir.9G567400, Sevir.9G523100, Sevir.2G397800, Sevir.6G046800, Sevir.4G087400, Sevir.9G050900, Sevir.2G440800,
Sevir.8G067000, Sevir.3G065100, Sevir.4G271200, Sevir.9G339600, Sevir.7G079000

Regulon: Sevir.5G052000 targets
